SNX30: predicted functional interactions
Reactome functional interaction network. Organism: Homo sapiens.

- SNX30 has a predicted functional interaction (classifier score) with SNX20 (0.93), SNX21 (0.93), SNX32 (0.96), SNX4 (0.93).